Nitrate reduction (assimilation) in Serratia odorifera DSM 4582

Class: Nitrogen metabolism. Proteins placed by automatic annotation (unreviewed entries).

Other members. Genes: nirB (HMPREF0758_1014, D4DYL4), nirB (HMPREF0758_3251, D4E501)
